AGORA2 Streptococcus mutans ERR2221174: Nucleotide salvage pathway
Organism: Streptococcus mutans ERR2221174
4 reactions and 4 genes.

1. Adenine Phosphoribosyltransferase, EC 2.4.2.7, 2.4.2.8
   Adenine + 5-Phospho-alpha-D-ribose 1-diphosphate → AMP + Diphosphate  (cytosol)
   Genes: ERR2221174.contigs.RAST.CDS.1832
   Rhea 16612; KEGG R00190; MetaNetX MNXR95482

2. Guanine Phosphoribosyltransferase, EC 2.4.2.22, 2.4.2.7, 2.4.2.8
   Guanine + 5-Phospho-alpha-D-ribose 1-diphosphate → GMP + Diphosphate  (cytosol)
   Genes: ERR2221174.contigs.RAST.CDS.1537
   Rhea 25427; KEGG R01229; MetaNetX MNXR100409

3. Hypoxanthine Phosphoribosyltransferase (Hypoxanthine), EC 2.4.2.8
   Hypoxanthine + 5-Phospho-alpha-D-ribose 1-diphosphate → IMP + Diphosphate  (cytosol)
   Genes: ERR2221174.contigs.RAST.CDS.1537
   Rhea 17976; KEGG R01132; MetaNetX MNXR100752

4. uracil phosphoribosyltransferase, EC 2.4.2.9
   5-Phospho-alpha-D-ribose 1-diphosphate + uracil → Diphosphate + UMP  (cytosol)
   Genes: ERR2221174.contigs.RAST.CDS.839 and (ERR2221174.contigs.RAST.CDS.839 or ERR2221174.contigs.RAST.CDS.52)
   KEGG R00966; MetaNetX MNXR105142

Genes: ERR2221174.contigs.RAST.CDS.1832, ERR2221174.contigs.RAST.CDS.1537, ERR2221174.contigs.RAST.CDS.839, ERR2221174.contigs.RAST.CDS.52